Target: CEP131
Organism: Homo sapiens
Evidence: text mining, prediction, high-throughput screens or automatic expansion of pathway diagrams; not curated as such by hand
Identifier: Q9UPN4
Protein name: Centrosomal protein of 131 kDa

Text-mined or predicted regulation:
- EGF (Pro-epidermal growth factor) acts on CEP131 [BEL-Large-Corpus; PMID 17081983]
- SP1 (Transcription factor Sp1) induces transcription of CEP131 [ExTRI; PMID 23137637]
- Transcription factors without a cited paper, each regulates transcription of CEP131: CEBPA, CTCF, E2F4, EGR1, GATA3, MITF, STAT1, TFAP2C [PAZAR, DoRothEA confidence D]; CEBPZ, NR2F1, SREBF2, TFDP1 [ReMap, DoRothEA confidence D]; FOS [ENCODE-proximal, PAZAR, DoRothEA confidence D]; IRF3 [ARACNe-GTEx, ReMap, DoRothEA confidence C]; NFYB, PBX3 [ENCODE-proximal]
- Phosphorylation at Thr383 by EGF [BEL-Large-Corpus; PMID 17081983]